D-alanine biosynthesis in Thermomonospora cellulosilytica

Class: Amino-acid biosynthesis. Proteins placed by automatic annotation (unreviewed entries).

Sub-pathway: D-alanine from L-alanine
Step 1 of 1: alanine racemase (EC 5.1.1.1). Genes: HNR21_004608 (A0A7W3N1B0), HNR21_000129 (A0A7W3R651)
  L-alanine = D-alanine [RHEA:20249]
